MapMan bin: Chromatin organisation > nucleosome remodeling > SWI/SNF chromatin remodeling complexes > plant-specific components > component LFR
Species: Pisum sativum
Database: MapMan bin assignment (PLAZA 5.0)
Identifier: 12.4.1.3.1
Parent bin: Chromatin organisation > nucleosome remodeling > SWI/SNF chromatin remodeling complexes > plant-specific components

Genes assigned to this bin (3):
- Psat6g136600
- Psat7g122560
- Psat6g163360
